Organism: Atractosteus spatula. Proteins placed by automatic annotation (unreviewed entries).

Sub-pathway: XMP from IMP
Step 1 of 1: IMP dehydrogenase (EC 1.1.1.205). Genes: Impdh2 (GTO95_0009466, A0A8J7NNR5), Impdh1a (GTO95_0003207, A0A8J7NZX8)
  IMP + NAD(+) + H2O = XMP + NADH + H(+) [RHEA:11708]

Pathway: XMP biosynthesis via de novo pathway (purine metabolism) in Atractosteus spatula.
